superpathway of phospholipid biosynthesis II (plants)

Organism: Physcomitrella patens
Source: MossCyc enzyme list, placed on PMN pathways by enzyme name (computationally predicted pathway/genome database)

Identifier: PHOSLIPSYN2-PWY
Synonyms: phosphoglyceride biosynthesis
Pathway class: Phospholipid Biosynthesis
Evidence in the reference record: author statement

Summary (from the reference record of this pathway):
Phospholipids are the major structural components of biological membranes. Some phospholipids (i.e. phosphatidylinositol) also serve as important lipid-signaling molecules. In plants, phospholipids predominate extra-chloroplast membranes including the plasma membrane, mitochondria membrane, endoplasmic reticulum, and microsomal membrane, with phosphatidylcholine and phosphatidylethanolamine being the major constituents. On the other hand, glycolipids predominate chloroplast envolope and thylakoid membranes. Phosphatidylglycerol is the only phospholipid found in chloroplast thylakoids, and is critical for the structural and functional integrity of the thylakoid membranes. Phospholipids are mostly synthesized in the endoplasmic reticulum membrane. Once synthesized, they are transported to other phospholipid containing membranes. However, genetic and biochemical evidence has demonstrated that phosphatidylglycerol can be synthesized in the plastids[PMID 16774646]. In addition, mitochondria also contain enzymes for phospholipid synthesis, thus we cannot rule out the possibility that phospholipids can be synthesized there.

Reaction steps:
[CDP-diacylglycerol biosynthesis I]
1. glycerone phosphate + NAD(P)H + H+ => sn-glycerol 3-phosphate + NAD(P)+ (EC 1.1.1.94; GLYC3PDEHYDROGBIOSYN-RXN)
   no enzyme is linked to this step in the database
2. an acyl-CoA + sn-glycerol 3-phosphate => a 2-lysophosphatidate + coenzyme A (EC 2.3.1.15; RXN-1381)
   enzyme: acyl-CoA:sn-glycerol-3-phosphate 1-O-acyltransferase, encoded by Pp3c20_9340, Pp3c6_29290, Pp3c11_26030, Pp3c6_29200, Pp3c5_1510, Pp3c2_18040, Pp3c14_5980, Pp3c8_21680, Pp3c7_7840, Pp3c7_2970
3. an acyl-CoA + a 2-lysophosphatidate => a phosphatidate + coenzyme A (EC 2.3.1.51; RXN-1623)
   enzyme: acyl-CoA:1-acyl-sn-glycerol-3-phosphate 2-O-acyltransferase, encoded by Pp3c5_2710, Pp3c6_18010, Pp3c11_16130, Pp3c2_20500, Pp3c4_12860, Pp3c1_15860, Pp3c4_31530, Pp3c9_570
4. CTP + a phosphatidate + H+ => a CDP-diacylglycerol + diphosphate (EC 2.7.7.41; CDPDIGLYSYN-RXN)
   enzyme: CTP:phosphatidate cytidyltransferase, encoded by Pp3c5_19250, Pp3c16_10390, Pp3c7_4190, Pp3c6_11200
[phosphatidylglycerol biosynthesis II (non-plastidic)]
5. a CDP-diacylglycerol + sn-glycerol 3-phosphate => CMP + a phosphatidylglycerophosphate + H+ (EC 2.7.8.5; PHOSPHAGLYPSYN-RXN)
   enzyme: phosphatidylglycerophosphate synthase, encoded by Pp3c11_9380, Pp3c11_9420, Pp3c14_1880, Pp3c7_18290
6. a phosphatidylglycerophosphate + H2O => a phosphatidylglycerol + phosphate (EC 3.1.3.27; PGPPHOSPHA-RXN)
   enzyme: phosphatidylglycerophosphatase, encoded by Pp3c4_17380
[CDP-diacylglycerol biosynthesis II]
7. an acyl-[acyl-carrier protein] + sn-glycerol 3-phosphate => a 2-lysophosphatidate + a soluble [acyl-carrier protein] (EC 2.3.1.15; RXN-10462)
   enzyme: acyl-acp:sn-glycerol-3-phosphate 1-O-acyltransferase, encoded by Pp3c20_9340, Pp3c6_29290, Pp3c11_26030, Pp3c6_29200, Pp3c5_1510, Pp3c2_18040, Pp3c14_5980, Pp3c8_21680, Pp3c7_7840, Pp3c7_2970
   follows step 1
8. a 2-lysophosphatidate + an acyl-[acyl-carrier protein] => a phosphatidate + a soluble [acyl-carrier protein] (EC 2.3.1.51; 1-ACYLGLYCEROL-3-P-ACYLTRANSFER-RXN)
   no enzyme is linked to this step in the database
[phosphatidylethanolamine biosynthesis II]
9. H+ + L-serine => ethanolamine + CO2 (EC 4.1.1; RXN-5641)
   no enzyme is linked to this step in the database
10. ethanolamine + ATP => H+ + O-phosphoethanolamine + ADP (EC 2.7.1.82; ETHANOLAMINE-KINASE-RXN)
   enzyme: ethanolamine kinase, encoded by Pp3c23_13990, Pp3c25_8670, Pp3c24_1830, Pp3c16_7450
11. H+ + O-phosphoethanolamine + CTP => CDP-ethanolamine + diphosphate (EC 2.7.7.14; 2.7.7.14-RXN)
   enzyme: ethanolamine-phosphate cytidylyltransferase, encoded by Pp3c14_11650, Pp3c14_11740, Pp3c17_7100, Pp3c17_7160
12. a 1,2-diacyl-sn-glycerol + CDP-ethanolamine => a phosphatidylethanolamine + CMP + H+ (EC 2.7.8.1; ETHANOLAMINEPHOSPHOTRANSFERASE-RXN)
   enzyme: 1,2-diacyl-sn-glycerol ethanolaminephosphotransferase, encoded by Pp3c14_26200, Pp3c17_23500
[phosphatidylserine and phosphatidylethanolamine biosynthesis I]
13. a CDP-diacylglycerol + L-serine => CMP + a phosphatidylserine + H+ (EC 2.7.8.8; PHOSPHASERSYN-RXN)
   enzyme: phosphatidylserine synthase, encoded by Pp3c26_4170, Pp3c4_15740
14. a phosphatidylserine + H+ => a phosphatidylethanolamine + CO2 (EC 4.1.1.65; PHOSPHASERDECARB-RXN)
   enzyme: phosphatidylserine decarboxylase, encoded by Pp3c10_660, Pp3s32_287, Pp3c15_7420
[phosphatidylcholine biosynthesis I]
15. choline + ATP => H+ + phosphocholine + ADP (EC 2.7.1.32; CHOLINE-KINASE-RXN)
   enzyme: choline kinase, encoded by Pp3c25_8670
16. H+ + phosphocholine + CTP => CDP-choline + diphosphate (EC 2.7.7.15; 2.7.7.15-RXN)
   enzyme: CTP:phosphocholine cytidylyltransferase, encoded by Pp3c9_12920, Pp3c12_4190, Pp3c15_6530
17. a 1,2-diacyl-sn-glycerol + CDP-choline => a phosphatidylcholine + CMP + H+ (EC 2.7.8.2; RXN-5781)
   enzyme: diacylglycerol cholinephosphotransferase, encoded by Pp3c14_26200, Pp3c17_23500
[phosphatidylcholine biosynthesis II]
18. S-adenosyl-L-methionine + O-phosphoethanolamine => H+ + S-adenosyl-L-homocysteine + N-methylethanolamine phosphate (EC 2.1.1.103; 2.1.1.103-RXN)
   enzyme: phosphoethanolamine N-methyltransferase, encoded by Pp3c13_3410, Pp3c4_11050, Pp3c4_24470, Pp3c13_10900
19. S-adenosyl-L-methionine + N-methylethanolamine phosphate => H+ + N-dimethylethanolamine phosphate + S-adenosyl-L-homocysteine (EC 2.1.1.103; RXN-5642)
   no enzyme is linked to this step in the database
20. S-adenosyl-L-methionine + N-dimethylethanolamine phosphate => H+ + phosphocholine + S-adenosyl-L-homocysteine (EC 2.1.1.103; RXN-5643)
   no enzyme is linked to this step in the database
[phosphatidylcholine biosynthesis III]
21. H+ + N-methylethanolamine phosphate + CTP => CDP-N-methylethanolamine + diphosphate (EC 2.7.7.57; 2.7.7.57-RXN)
   no enzyme is linked to this step in the database
   follows step 18
22. CDP-N-methylethanolamine + a 1,2-diacyl-sn-glycerol => a phosphatidyl-N-methylethanolamine + CMP + H+ (EC 2.7.8; RXN4FS-1)
   no enzyme is linked to this step in the database
23. S-adenosyl-L-methionine + a phosphatidyl-N-methylethanolamine => a phosphatidyl-N-dimethylethanolamine + H+ + S-adenosyl-L-homocysteine (EC 2.1.1.71; 2.1.1.71-RXN)
   enzyme: phosphatidyl-N-methylethanolamine N-methyltransferase, encoded by Pp3c6_3720, Pp3c14_26340, Pp3c24_6910
24. S-adenosyl-L-methionine + a phosphatidyl-N-dimethylethanolamine => a phosphatidylcholine + S-adenosyl-L-homocysteine + H+ (EC 2.1.1.71; RXN4FS-2)
   no enzyme is linked to this step in the database
[phosphatidylcholine biosynthesis IV]
25. H+ + N-dimethylethanolamine phosphate + CTP => CDP-N-dimethylethanolamine + diphosphate (EC 2.7.7; RXN4FS-3)
   no enzyme is linked to this step in the database
   follows step 19
26. CDP-N-dimethylethanolamine + a 1,2-diacyl-sn-glycerol => a phosphatidyl-N-dimethylethanolamine + CMP + H+ (EC 2.7.8; RXN4FS-4)
   no enzyme is linked to this step in the database
27. a phosphatidylethanolamine + L-serine <=> a phosphatidylserine + ethanolamine (EC 2.7.8.29; RXN-1382)
   no enzyme is linked to this step in the database
28. a CDP-diacylglycerol + myo-inositol => a 1-phosphatidyl-1D-myo-inositol + CMP + H+ (EC 2.7.8.11; 2.7.8.11-RXN)
   enzyme: phosphatidylinositol synthase, encoded by Pp3c3_18340, Pp3c4_10100, Pp3c10_9870

Genes (55): Pp3c20_9340, Pp3c6_29290, Pp3c11_26030, Pp3c6_29200, Pp3c5_1510, Pp3c2_18040, Pp3c14_5980, Pp3c8_21680, Pp3c7_7840, Pp3c7_2970, Pp3c5_2710, Pp3c6_18010, Pp3c11_16130, Pp3c2_20500, Pp3c4_12860, Pp3c1_15860, Pp3c4_31530, Pp3c9_570, Pp3c5_19250, Pp3c16_10390, Pp3c7_4190, Pp3c6_11200, Pp3c11_9380, Pp3c11_9420, Pp3c14_1880, Pp3c7_18290, Pp3c4_17380, Pp3c23_13990, Pp3c25_8670, Pp3c24_1830, Pp3c16_7450, Pp3c14_11650, Pp3c14_11740, Pp3c17_7100, Pp3c17_7160, Pp3c14_26200, Pp3c17_23500, Pp3c26_4170, Pp3c4_15740, Pp3c10_660, Pp3s32_287, Pp3c15_7420, Pp3c9_12920, Pp3c12_4190, Pp3c15_6530, Pp3c13_3410, Pp3c4_11050, Pp3c4_24470, Pp3c13_10900, Pp3c6_3720, Pp3c14_26340, Pp3c24_6910, Pp3c3_18340, Pp3c4_10100, Pp3c10_9870
